L-cysteine biosynthesis in Sphaerisporangium krabiense

Class: Amino-acid biosynthesis. Proteins placed by automatic annotation (unreviewed entries).

Sub-pathway: L-cysteine from L-homocysteine and L-serine
Step 1 of 2: cystathionine beta-synthase (EC 4.2.1.22). Genes: BJ981_003018 (A0A7W8Z4K0)
  L-homocysteine + L-serine = L,L-cystathionine + H2O [RHEA:10112]
